Clusters of the STRING functional association network
Organism: Streptoalloteichus hindustanus

Molybdate ion transport, and Haloacid dehalogenase-like hydrolase: SHE79640.1 (Molybdenum-pterin binding domain-containing protein); SHE79673.1 (Molybdate transport system substrate-binding protein); SHE79711.1 (Molybdate transport system permease protein); SHE79743.1 (Molybdate transport system ATP-binding protein); SHE79778.1 (NagD protein)
Mixed, incl. 4Fe-4S binding domain, and Molybdopterin oxidoreductase Fe4S4 domain: SHF14572.1 (Hypothetical protein); SHF14603.1 (Molybdopterin oxidoreductase Fe4S4 domain-containing protein); SHF14636.1 (Methyltransferase domain-containing protein); SHF42239.1 (Hypothetical protein); SHG33848.1 (NAD-dependent dihydropyrimidine dehydrogenase, PreA subunit)
Mixed, incl. Thiamine-containing compound metabolic process, and Cysteine metabolic process: thiE (Thiamine-phosphate pyrophosphorylase); SHE77487.1 (Glycine oxidase); SHE77516.1 (Sulfur carrier protein); thiG (Thiazole-phosphate synthase); SHE77642.1 (Hydroxymethylpyrimidine/phosphomethylpyrimidine kinase); thiC (Hydroxymethylpyrimidine synthase); SHE52662.1 (Protein of unknown function); SHE52698.1 (Thiosulfate sulfurtransferase); SHE52731.1 (Protein of unknown function); SHE52763.1 (Hypothetical protein); SHE52803.1 (Protein of unknown function); SHF32927.1 (Hypothetical protein); SHF88251.1 (Hypothetical protein); thiL (Thiamine-phosphate kinase); SHG26322.1 (Regulator of chromosome condensation (RCC1) repeat-containing protein); SHG36551.1 (Adenylyltransferase and sulfurtransferase); SHG37615.1 (Bacteriocin biosynthesis cyclodehydratase domain-containing protein); clpS (ATP-dependent Clp protease adaptor protein ClpS); SHG39836.1 (Protein of unknown function); SHG39862.1 (L-aminopeptidase/D-esterase); SHG39887.1 (Proteasome lid subunit RPN8/RPN11, contains Jab1/MPN metalloenzyme (JA); SHG39912.1 (Molybdopterin synthase subunit MoaD); SHG39939.1 (Cysteine synthase B); rsgA-2 (Ribosome biogenesis GTPase); SHG61831.1 (3',5'-cyclic AMP phosphodiesterase CpdA); SHG61861.1 (Molybdopterin synthase subunit MoaD); SHG61897.1 (Hypothetical protein); SHG86302.1 (TIGR03083 family protein); SHG86330.1 (TENA/THI-4/PQQC family protein); SHH03382.1 (D-amino-acid dehydrogenase)
Thiamine-containing compound metabolic process, and ThiF family: thiE (Thiamine-phosphate pyrophosphorylase); SHE77487.1 (Glycine oxidase); SHE77516.1 (Sulfur carrier protein); thiG (Thiazole-phosphate synthase); SHE77642.1 (Hydroxymethylpyrimidine/phosphomethylpyrimidine kinase); thiC (Hydroxymethylpyrimidine synthase); SHF32927.1 (Hypothetical protein); SHF88251.1 (Hypothetical protein); thiL (Thiamine-phosphate kinase); SHG26322.1 (Regulator of chromosome condensation (RCC1) repeat-containing protein); SHG36551.1 (Adenylyltransferase and sulfurtransferase); SHG37615.1 (Bacteriocin biosynthesis cyclodehydratase domain-containing protein); rsgA-2 (Ribosome biogenesis GTPase); SHG86302.1 (TIGR03083 family protein); SHG86330.1 (TENA/THI-4/PQQC family protein); SHH03382.1 (D-amino-acid dehydrogenase)
Thiamine diphosphate metabolic process, and ThiF family: thiE (Thiamine-phosphate pyrophosphorylase); SHE77487.1 (Glycine oxidase); SHE77516.1 (Sulfur carrier protein); thiG (Thiazole-phosphate synthase); SHE77642.1 (Hydroxymethylpyrimidine/phosphomethylpyrimidine kinase); thiC (Hydroxymethylpyrimidine synthase); SHF88251.1 (Hypothetical protein); thiL (Thiamine-phosphate kinase); SHG36551.1 (Adenylyltransferase and sulfurtransferase); rsgA-2 (Ribosome biogenesis GTPase); SHH03382.1 (D-amino-acid dehydrogenase)
Thiamine biosynthetic process: thiE (Thiamine-phosphate pyrophosphorylase); SHE77516.1 (Sulfur carrier protein); SHE77642.1 (Hydroxymethylpyrimidine/phosphomethylpyrimidine kinase); thiC (Hydroxymethylpyrimidine synthase); SHG36551.1 (Adenylyltransferase and sulfurtransferase)
Mixed, incl. Cysteine metabolic process, and Adaptor protein ClpS, core: SHE52662.1 (Protein of unknown function); SHE52698.1 (Thiosulfate sulfurtransferase); SHE52731.1 (Protein of unknown function); SHE52763.1 (Hypothetical protein); SHE52803.1 (Protein of unknown function); clpS (ATP-dependent Clp protease adaptor protein ClpS); SHG39836.1 (Protein of unknown function); SHG39862.1 (L-aminopeptidase/D-esterase); SHG39887.1 (Proteasome lid subunit RPN8/RPN11, contains Jab1/MPN metalloenzyme (JA); SHG39912.1 (Molybdopterin synthase subunit MoaD); SHG39939.1 (Cysteine synthase B); SHG61831.1 (3',5'-cyclic AMP phosphodiesterase CpdA); SHG61861.1 (Molybdopterin synthase subunit MoaD); SHG61897.1 (Hypothetical protein)
Cysteine biosynthetic process, and Adaptor protein ClpS, core: clpS (ATP-dependent Clp protease adaptor protein ClpS); SHG39836.1 (Protein of unknown function); SHG39862.1 (L-aminopeptidase/D-esterase); SHG39887.1 (Proteasome lid subunit RPN8/RPN11, contains Jab1/MPN metalloenzyme (JA); SHG39912.1 (Molybdopterin synthase subunit MoaD); SHG39939.1 (Cysteine synthase B)
Mixed, incl. Thiosulfate sulfurtransferase activity, and DNA biosynthetic process: SHE52662.1 (Protein of unknown function); SHE52698.1 (Thiosulfate sulfurtransferase); SHE52731.1 (Protein of unknown function); SHE52763.1 (Hypothetical protein); SHE52803.1 (Protein of unknown function)
Mixed, incl. Small heat shock protein, and Protein of unknown function DUF2795: SHG62213.1 (Protein of unknown function); SHG62246.1 (Hypothetical protein); SHG62282.1 (Protein of unknown function); SHG62319.1 (HSP20 family protein); SHG62355.1 (Transcriptional regulator, XRE family with cupin sensor)
Tetrapyrrole biosynthetic process, and Cytochrome complex assembly: SHE48280.1 (Cytochrome c-type biogenesis protein CcsB); SHE48310.1 (Cytochrome c biogenesis protein); SHE48343.1 (Cytochrome c-type biogenesis protein); SHE48377.1 (Thiol-disulfide isomerase or thioredoxin); SHE48414.1 (Broad specificity phosphatase PhoE); hemL (Glutamate-1-semialdehyde 2,1-aminomutase); SHE48473.1 (Hypothetical protein); SHE48511.1 (Hypothetical protein); SHE48543.1 (Hypothetical protein); SHE48576.1 (Hypothetical protein); SHE48609.1 (Hypothetical protein); SHE48641.1 (Hypothetical protein); SHE48677.1 (Porphobilinogen synthase); SHE48875.1 (Uroporphyrinogen III methyltransferase / synthase); hemC (Hydroxymethylbilane synthase); hemA (glutamyl-tRNA reductase); rex (Redox-sensing transcriptional repressor); SHF14727.1 (Protein of unknown function); SHF14756.1 (GTPase, G3E family); SHF36677.1 (Cobalt-precorrin 5A hydrolase / precorrin-3B C17-methyltransferase); SHF36711.1 (precorrin-6Y C5,15-methyltransferase (decarboxylating)); SHF36737.1 (Precorrin-4/cobalt-precorrin-4 C11-methyltransferase); cobB (Hydrogenobyrinic acid a,c-diamide synthase (glutamine-hydrolysing) /co); SHF36787.1 (cob(I)yrinic acid a,c-diamide adenosyltransferase); SHF36813.1 (Magnesium chelatase subunit D); SHF42620.1 (Oxygen-independent coproporphyrinogen-3 oxidase); cobT (Adenosylcobinamide kinase); cobS (Cobalamin-5'-phosphate synthase); SHF81416.1 (precorrin-6Y C5,15-methyltransferase (decarboxylating)); SHF81442.1 (Precorrin-4/cobalt-precorrin-4 C11-methyltransferase); cbiD (cobalt-precorrin-5B (C1)-methyltransferase); SHF81550.1 (precorrin-6A/cobalt-precorrin-6A reductase); SHF81577.1 (Precorrin-2 C20-methyltransferase / precorrin-3B C17-methyltransferase); SHF81607.1 (precorrin-8X methylmutase); SHF81654.1 (Cobaltochelatase CobN subunit); cobQ (Adenosylcobyric acid synthase (glutamine-hydrolysing)); hemE (Uroporphyrinogen decarboxylase); SHG10992.1 (Oxygen-dependent protoporphyrinogen oxidase); SHG11021.1 (Chlorite dismutase); SHG01113.1 (ATP:cob(I)alamin adenosyltransferase); SHG48221.1 (Adenosylcobinamide amidohydrolase); SHG58133.1 (GTPase, G3E family); SHG66549.1 (Ferrochelatase); SHG68243.1 (Von Willebrand factor type A domain-containing protein); hemC-2 (Hydroxymethylbilane synthase); cobD (Adenosylcobinamide-phosphate synthase); SHG91194.1 (Histidinol-phosphate aminotransferase); SHH03834.1 (Coproporphyrinogen oxidase); hemE-2 (Uroporphyrinogen decarboxylase); SHH03898.1 (Porphobilinogen synthase); hemC-3 (Hydroxymethylbilane synthase); hemA-2 (glutamyl-tRNA reductase); SHH04046.1 (Oxygen-dependent protoporphyrinogen oxidase); hemH (Ferrochelatase)
Mixed, incl. Porphyrin biosynthesis, and Cytochrome complex assembly: SHE48280.1 (Cytochrome c-type biogenesis protein CcsB); SHE48310.1 (Cytochrome c biogenesis protein); SHE48343.1 (Cytochrome c-type biogenesis protein); SHE48377.1 (Thiol-disulfide isomerase or thioredoxin); SHE48414.1 (Broad specificity phosphatase PhoE); hemL (Glutamate-1-semialdehyde 2,1-aminomutase); SHE48473.1 (Hypothetical protein); SHE48511.1 (Hypothetical protein); SHE48543.1 (Hypothetical protein); SHE48576.1 (Hypothetical protein); SHE48609.1 (Hypothetical protein); SHE48641.1 (Hypothetical protein); SHE48677.1 (Porphobilinogen synthase); SHE48875.1 (Uroporphyrinogen III methyltransferase / synthase); hemC (Hydroxymethylbilane synthase); hemA (glutamyl-tRNA reductase); rex (Redox-sensing transcriptional repressor); SHF42620.1 (Oxygen-independent coproporphyrinogen-3 oxidase); hemE (Uroporphyrinogen decarboxylase); SHG10992.1 (Oxygen-dependent protoporphyrinogen oxidase); SHG11021.1 (Chlorite dismutase); SHG66549.1 (Ferrochelatase); hemC-2 (Hydroxymethylbilane synthase); SHH03834.1 (Coproporphyrinogen oxidase); hemE-2 (Uroporphyrinogen decarboxylase); SHH03898.1 (Porphobilinogen synthase); hemC-3 (Hydroxymethylbilane synthase); hemA-2 (glutamyl-tRNA reductase); SHH04046.1 (Oxygen-dependent protoporphyrinogen oxidase); hemH (Ferrochelatase)
Porphyrin biosynthesis, and Porphobilinogen synthase activity: SHE48677.1 (Porphobilinogen synthase); SHE48875.1 (Uroporphyrinogen III methyltransferase / synthase); hemC (Hydroxymethylbilane synthase); hemA (glutamyl-tRNA reductase); hemE (Uroporphyrinogen decarboxylase); SHG10992.1 (Oxygen-dependent protoporphyrinogen oxidase); SHG11021.1 (Chlorite dismutase); SHG66549.1 (Ferrochelatase); hemC-2 (Hydroxymethylbilane synthase); SHH03834.1 (Coproporphyrinogen oxidase); hemE-2 (Uroporphyrinogen decarboxylase); SHH03898.1 (Porphobilinogen synthase); hemC-3 (Hydroxymethylbilane synthase); hemA-2 (glutamyl-tRNA reductase); SHH04046.1 (Oxygen-dependent protoporphyrinogen oxidase); hemH (Ferrochelatase)
Protoporphyrinogen IX metabolic process: SHE48677.1 (Porphobilinogen synthase); SHE48875.1 (Uroporphyrinogen III methyltransferase / synthase); hemC (Hydroxymethylbilane synthase); hemA (glutamyl-tRNA reductase); hemC-2 (Hydroxymethylbilane synthase); SHH03834.1 (Coproporphyrinogen oxidase); hemE-2 (Uroporphyrinogen decarboxylase); SHH03898.1 (Porphobilinogen synthase); hemC-3 (Hydroxymethylbilane synthase); hemA-2 (glutamyl-tRNA reductase)
Porphobilinogen deaminase, and Glutamyl-tRNA reductase: SHE48677.1 (Porphobilinogen synthase); SHE48875.1 (Uroporphyrinogen III methyltransferase / synthase); hemC (Hydroxymethylbilane synthase); hemA (glutamyl-tRNA reductase); hemC-2 (Hydroxymethylbilane synthase)
Protoporphyrinogen IX metabolic process: SHH03834.1 (Coproporphyrinogen oxidase); hemE-2 (Uroporphyrinogen decarboxylase); SHH03898.1 (Porphobilinogen synthase); hemC-3 (Hydroxymethylbilane synthase); hemA-2 (glutamyl-tRNA reductase)
Protoporphyrinogen oxidase, and Ferrochelatase: hemE (Uroporphyrinogen decarboxylase); SHG10992.1 (Oxygen-dependent protoporphyrinogen oxidase); SHG11021.1 (Chlorite dismutase); SHG66549.1 (Ferrochelatase); SHH04046.1 (Oxygen-dependent protoporphyrinogen oxidase); hemH (Ferrochelatase)
Mixed, incl. Cytochrome complex assembly, and glutamate-1-semialdehyde 2,1-aminomutase activity: SHE48280.1 (Cytochrome c-type biogenesis protein CcsB); SHE48310.1 (Cytochrome c biogenesis protein); SHE48343.1 (Cytochrome c-type biogenesis protein); SHE48377.1 (Thiol-disulfide isomerase or thioredoxin); SHE48414.1 (Broad specificity phosphatase PhoE); hemL (Glutamate-1-semialdehyde 2,1-aminomutase); SHE48473.1 (Hypothetical protein); SHE48511.1 (Hypothetical protein); SHE48543.1 (Hypothetical protein); SHE48576.1 (Hypothetical protein); SHE48609.1 (Hypothetical protein); SHE48641.1 (Hypothetical protein); rex (Redox-sensing transcriptional repressor)
Cytochrome complex assembly, and glutamate-1-semialdehyde 2,1-aminomutase activity: SHE48280.1 (Cytochrome c-type biogenesis protein CcsB); SHE48310.1 (Cytochrome c biogenesis protein); SHE48343.1 (Cytochrome c-type biogenesis protein); SHE48377.1 (Thiol-disulfide isomerase or thioredoxin); SHE48414.1 (Broad specificity phosphatase PhoE); hemL (Glutamate-1-semialdehyde 2,1-aminomutase)
Cobalamin metabolic process: SHF36677.1 (Cobalt-precorrin 5A hydrolase / precorrin-3B C17-methyltransferase); SHF36711.1 (precorrin-6Y C5,15-methyltransferase (decarboxylating)); SHF36737.1 (Precorrin-4/cobalt-precorrin-4 C11-methyltransferase); cobB (Hydrogenobyrinic acid a,c-diamide synthase (glutamine-hydrolysing) /co); SHF36787.1 (cob(I)yrinic acid a,c-diamide adenosyltransferase); SHF36813.1 (Magnesium chelatase subunit D); cobT (Adenosylcobinamide kinase); cobS (Cobalamin-5'-phosphate synthase); SHF81416.1 (precorrin-6Y C5,15-methyltransferase (decarboxylating)); SHF81442.1 (Precorrin-4/cobalt-precorrin-4 C11-methyltransferase); cbiD (cobalt-precorrin-5B (C1)-methyltransferase); SHF81550.1 (precorrin-6A/cobalt-precorrin-6A reductase); SHF81577.1 (Precorrin-2 C20-methyltransferase / precorrin-3B C17-methyltransferase); SHF81607.1 (precorrin-8X methylmutase); SHF81654.1 (Cobaltochelatase CobN subunit); cobQ (Adenosylcobyric acid synthase (glutamine-hydrolysing)); SHG01113.1 (ATP:cob(I)alamin adenosyltransferase); SHG48221.1 (Adenosylcobinamide amidohydrolase); SHG68243.1 (Von Willebrand factor type A domain-containing protein); cobD (Adenosylcobinamide-phosphate synthase); SHG91194.1 (Histidinol-phosphate aminotransferase)
Cobalamin metabolic process: SHF36677.1 (Cobalt-precorrin 5A hydrolase / precorrin-3B C17-methyltransferase); SHF36711.1 (precorrin-6Y C5,15-methyltransferase (decarboxylating)); SHF36737.1 (Precorrin-4/cobalt-precorrin-4 C11-methyltransferase); cobB (Hydrogenobyrinic acid a,c-diamide synthase (glutamine-hydrolysing) /co); SHF36787.1 (cob(I)yrinic acid a,c-diamide adenosyltransferase); cobT (Adenosylcobinamide kinase); cobS (Cobalamin-5'-phosphate synthase); SHF81416.1 (precorrin-6Y C5,15-methyltransferase (decarboxylating)); SHF81442.1 (Precorrin-4/cobalt-precorrin-4 C11-methyltransferase); cbiD (cobalt-precorrin-5B (C1)-methyltransferase); SHF81550.1 (precorrin-6A/cobalt-precorrin-6A reductase); SHF81577.1 (Precorrin-2 C20-methyltransferase / precorrin-3B C17-methyltransferase); SHF81607.1 (precorrin-8X methylmutase); cobQ (Adenosylcobyric acid synthase (glutamine-hydrolysing)); cobD (Adenosylcobinamide-phosphate synthase); SHG91194.1 (Histidinol-phosphate aminotransferase)
Cobalamin metabolic process: SHF36711.1 (precorrin-6Y C5,15-methyltransferase (decarboxylating)); SHF81416.1 (precorrin-6Y C5,15-methyltransferase (decarboxylating)); SHF81442.1 (Precorrin-4/cobalt-precorrin-4 C11-methyltransferase); cbiD (cobalt-precorrin-5B (C1)-methyltransferase); SHF81550.1 (precorrin-6A/cobalt-precorrin-6A reductase); SHF81577.1 (Precorrin-2 C20-methyltransferase / precorrin-3B C17-methyltransferase); SHF81607.1 (precorrin-8X methylmutase)
Cobalamin transport, and AAA domain: cobB (Hydrogenobyrinic acid a,c-diamide synthase (glutamine-hydrolysing) /co); SHF36787.1 (cob(I)yrinic acid a,c-diamide adenosyltransferase); cobQ (Adenosylcobyric acid synthase (glutamine-hydrolysing)); cobD (Adenosylcobinamide-phosphate synthase); SHG91194.1 (Histidinol-phosphate aminotransferase)
Mixed, incl. Aminotransferase class V domain, and Ergothioneine metabolic process: SHE79344.1 (Transcriptional regulator, BadM/Rrf2 family); SHE69282.1 (Cysteine desulfurase family protein, VC1184 subfamily); SHF00252.1 (Transcriptional regulator); SHF00287.1 (Iron-regulated ABC transporter membrane component SufB); SHF00333.1 (Iron-regulated ABC transporter permease protein SufD); SHF00406.1 (Iron-regulated ABC transporter ATPase subunit SufC); SHF00441.1 (Cysteine desulfurase / selenocysteine lyase); SHF00472.1 (Nitrogen fixation protein NifU); SHF00502.1 (Metal-sulfur cluster biosynthetic enzyme); SHF26244.1 (Arylsulfatase A); egtE (Selenocysteine lyase/Cysteine desulfurase); SHF33299.1 (Selenocysteine lyase/Cysteine desulfurase); SHF26983.1 (Glutamine amidotransferase); SHF45499.1 (Iron-sulfur cluster assembly accessory protein); SHF60006.1 (Diaminopimelate decarboxylase); SHF60038.1 (Cysteine synthase); SHF60075.1 (Cysteine desulfurase / selenocysteine lyase); SHF60108.1 (ATP-grasp domain-containing protein); SHF60141.1 (Hypothetical protein); SHF54188.1 (Hypothetical protein); SHF64344.1 (8-oxo-dGTP diphosphatase); SHF84941.1 (Formylglycine-generating enzyme, required for sulfatase activity, cont); SHG04976.1 (Cysteine desulfurase); SHG14907.1 (Methyltransferase domain-containing protein); SHG14935.1 (Conserved hypothetical protein); SHG37129.1 (Acetylornithine deacetylase/Succinyl-diaminopimelate desuccinylase); SHG37189.1 (Hypothetical protein); egtD (L-histidine Nalpha-methyltransferase); egtC (Glutamine amidotransferase); egtB (iron(II)-dependent oxidoreductase); egtA (Glutamate--cysteine ligase); SHG87371.1 (Transcriptional regulatory protein, C terminal); SHH10028.1 (Sphingomyelin phosphodiesterase)
Mixed, incl. Aminotransferase class V domain, and Iron-sulfur cluster assembly: SHE79344.1 (Transcriptional regulator, BadM/Rrf2 family); SHE69282.1 (Cysteine desulfurase family protein, VC1184 subfamily); SHF00252.1 (Transcriptional regulator); SHF00287.1 (Iron-regulated ABC transporter membrane component SufB); SHF00333.1 (Iron-regulated ABC transporter permease protein SufD); SHF00406.1 (Iron-regulated ABC transporter ATPase subunit SufC); SHF00441.1 (Cysteine desulfurase / selenocysteine lyase); SHF00472.1 (Nitrogen fixation protein NifU); SHF00502.1 (Metal-sulfur cluster biosynthetic enzyme); egtE (Selenocysteine lyase/Cysteine desulfurase); SHF33299.1 (Selenocysteine lyase/Cysteine desulfurase); SHF45499.1 (Iron-sulfur cluster assembly accessory protein); SHF60006.1 (Diaminopimelate decarboxylase); SHF60038.1 (Cysteine synthase); SHF60075.1 (Cysteine desulfurase / selenocysteine lyase); SHF60108.1 (ATP-grasp domain-containing protein); SHF60141.1 (Hypothetical protein); SHF54188.1 (Hypothetical protein); SHF64344.1 (8-oxo-dGTP diphosphatase); SHG04976.1 (Cysteine desulfurase); SHG14907.1 (Methyltransferase domain-containing protein); SHG14935.1 (Conserved hypothetical protein); SHG87371.1 (Transcriptional regulatory protein, C terminal); SHH10028.1 (Sphingomyelin phosphodiesterase)
Iron-sulfur cluster assembly, and Aminotransferase class V domain: SHE79344.1 (Transcriptional regulator, BadM/Rrf2 family); SHE69282.1 (Cysteine desulfurase family protein, VC1184 subfamily); SHF00252.1 (Transcriptional regulator); SHF00287.1 (Iron-regulated ABC transporter membrane component SufB); SHF00333.1 (Iron-regulated ABC transporter permease protein SufD); SHF00406.1 (Iron-regulated ABC transporter ATPase subunit SufC); SHF00441.1 (Cysteine desulfurase / selenocysteine lyase); SHF00472.1 (Nitrogen fixation protein NifU); SHF00502.1 (Metal-sulfur cluster biosynthetic enzyme); egtE (Selenocysteine lyase/Cysteine desulfurase); SHF33299.1 (Selenocysteine lyase/Cysteine desulfurase); SHF45499.1 (Iron-sulfur cluster assembly accessory protein); SHF54188.1 (Hypothetical protein); SHG04976.1 (Cysteine desulfurase); SHH10028.1 (Sphingomyelin phosphodiesterase)
Iron-sulfur cluster assembly, and Cysteine desulfurase: SHE79344.1 (Transcriptional regulator, BadM/Rrf2 family); SHF00252.1 (Transcriptional regulator); SHF00287.1 (Iron-regulated ABC transporter membrane component SufB); SHF00333.1 (Iron-regulated ABC transporter permease protein SufD); SHF00406.1 (Iron-regulated ABC transporter ATPase subunit SufC); SHF00441.1 (Cysteine desulfurase / selenocysteine lyase); SHF00472.1 (Nitrogen fixation protein NifU); SHF00502.1 (Metal-sulfur cluster biosynthetic enzyme); SHF45499.1 (Iron-sulfur cluster assembly accessory protein); SHG04976.1 (Cysteine desulfurase)
SUF system FeS cluster assembly, SufBD, and Cysteine desulfurase: SHF00287.1 (Iron-regulated ABC transporter membrane component SufB); SHF00333.1 (Iron-regulated ABC transporter permease protein SufD); SHF00406.1 (Iron-regulated ABC transporter ATPase subunit SufC); SHF00441.1 (Cysteine desulfurase / selenocysteine lyase); SHF00502.1 (Metal-sulfur cluster biosynthetic enzyme)
Aminotransferase class V domain, and Actin-crosslinking: SHE69282.1 (Cysteine desulfurase family protein, VC1184 subfamily); egtE (Selenocysteine lyase/Cysteine desulfurase); SHF33299.1 (Selenocysteine lyase/Cysteine desulfurase); SHF54188.1 (Hypothetical protein); SHH10028.1 (Sphingomyelin phosphodiesterase)
Mixed, incl. YbhB/YbcL, and threonyl-tRNA aminoacylation: SHF02637.1 (Hypothetical protein); SHF13683.1 (Hypothetical protein); SHF82289.1 (Ribosome-associated protein); rnc (RNAse III); SHG24858.1 (threonyl-tRNA synthetase); SHG22007.1 (Hypothetical protein); SHH01851.1 (Superoxide dismutase, Fe-Mn family)
malonyl-CoA metabolic process, and Orn/DAP/Arg decarboxylase 2, conserved site: SHF60006.1 (Diaminopimelate decarboxylase); SHF60038.1 (Cysteine synthase); SHF60075.1 (Cysteine desulfurase / selenocysteine lyase); SHF60108.1 (ATP-grasp domain-containing protein); SHF60141.1 (Hypothetical protein)
Ergothioneine metabolic process, and Sulfuric ester hydrolase activity: SHF26244.1 (Arylsulfatase A); SHF84941.1 (Formylglycine-generating enzyme, required for sulfatase activity, cont); egtD (L-histidine Nalpha-methyltransferase); egtC (Glutamine amidotransferase); egtB (iron(II)-dependent oxidoreductase); egtA (Glutamate--cysteine ligase)
Mixed, incl. Methylmalonyl-CoA mutase, and ATPase complex: SHE47435.1 (Glyoxalase/Bleomycin resistance protein/Dioxygenase superfamily protei); SHE66045.1 (L-lactate dehydrogenase complex protein LldG); SHE66070.1 (L-lactate dehydrogenase complex protein LldF); SHE66105.1 (L-lactate dehydrogenase complex protein LldE); SHF01210.1 (Heterodimeric methylmalonyl-CoA mutase small subunit); SHF01243.1 (methylmalonyl-CoA mutase); SHF01275.1 (methylmalonyl-CoA mutase metallochaperone MeaB); SHF14791.1 (Transcriptional regulator, XRE family with cupin sensor); SHF70037.1 (Hydrogenase maturation protein HypF); SHF70066.1 (Hydrogenase maturation protein HypC); SHF70091.1 (Hydrogenase expression/formation protein HypD); SHF70117.1 (Hydrogenase maturation protein, carbamoyl dehydratase HypE); SHF70148.1 (4Fe-4S dicluster containing protein); SHF70184.1 (NAD(P)H-flavin reductase); SHF70212.1 (Coenzyme F420-reducing hydrogenase, gamma subunit); SHF70240.1 (Coenzyme F420-reducing hydrogenase, alpha subunit); SHF70268.1 (Hydrogenase maturation protease); SHF70299.1 (Nucleotide-binding universal stress protein, UspA family); SHF90219.1 (Catechol 2,3-dioxygenase); SHF90245.1 (Hypothetical protein); SHF99743.1 (Hypothetical protein); SHG03121.1 (methylmalonyl-CoA epimerase); SHG03170.1 (LAO/AO transport system kinase); SHG03694.1 (methylmalonyl-CoA mutase, N-terminal domain); SHG01207.1 ((R)-ethylmalonyl-CoA mutase); SHG33135.1 (Ribosomal-protein-alanine N-acetyltransferase); SHG51699.1 (methylmalonyl-CoA mutase, C-terminal domain); SHG85163.1 (Hydrogenase maturation protein HypF); SHH08678.1 (Hypothetical protein); SHH09380.1 (Hypothetical protein); SHH11146.1 (Hypothetical protein); SHH14048.1 (Fe-S oxidoreductase)
Mixed, incl. Methylmalonyl-CoA mutase, and LUD domain: SHE47435.1 (Glyoxalase/Bleomycin resistance protein/Dioxygenase superfamily protei); SHE66045.1 (L-lactate dehydrogenase complex protein LldG); SHE66070.1 (L-lactate dehydrogenase complex protein LldF); SHE66105.1 (L-lactate dehydrogenase complex protein LldE); SHF01210.1 (Heterodimeric methylmalonyl-CoA mutase small subunit); SHF01243.1 (methylmalonyl-CoA mutase); SHF01275.1 (methylmalonyl-CoA mutase metallochaperone MeaB); SHF14791.1 (Transcriptional regulator, XRE family with cupin sensor); SHF90219.1 (Catechol 2,3-dioxygenase); SHF90245.1 (Hypothetical protein); SHF99743.1 (Hypothetical protein); SHG03121.1 (methylmalonyl-CoA epimerase); SHG03170.1 (LAO/AO transport system kinase); SHG03694.1 (methylmalonyl-CoA mutase, N-terminal domain); SHG01207.1 ((R)-ethylmalonyl-CoA mutase); SHG33135.1 (Ribosomal-protein-alanine N-acetyltransferase); SHG51699.1 (methylmalonyl-CoA mutase, C-terminal domain); SHH08678.1 (Hypothetical protein); SHH09380.1 (Hypothetical protein); SHH11146.1 (Hypothetical protein); SHH14048.1 (Fe-S oxidoreductase)
